# Coenzyme metabolism > iron-sulfur cluster assembly machinery > mitochondrial ISC system > export machinery > transport protein (ATM)

Organism: Avicennia marina
Source: MapMan bin assignment (PLAZA 5.0)

Genes assigned to this bin (1):
- MSTRG.21272

Identifier: 7.11.2.3.1
Parent bin: Coenzyme metabolism > iron-sulfur cluster assembly machinery > mitochondrial ISC system > export machinery
